L-isoleucine biosynthesis in Halalkalibacter nanhaiisediminis

Class: Amino-acid biosynthesis. Proteins placed by automatic annotation (unreviewed entries).

Sub-pathway: 2-oxobutanoate from L-threonine
Step 1 of 1: threonine ammonia-lyase (EC 4.3.1.19). Genes: ilvA (IQ10_00627, A0A562QQ91)
  L-threonine = 2-oxobutanoate + NH4(+) [RHEA:22108]

Sub-pathway: L-isoleucine from 2-oxobutanoate
Step 1 of 4: acetolactate synthase (EC 2.2.1.6). Genes: IQ10_01766 (A0A562QK09), IQ10_01765 (A0A562QK65)
  2 pyruvate + H(+) = (2S)-2-acetolactate + CO2 [RHEA:25249]
Step 2 of 4: ketol-acid reductoisomerase (NADP(+)) (EC 1.1.1.86); ketol-acid reductoisomerase [NAD(P)(+)] (EC 1.1.1.383). Genes: ilvC (IQ10_01767, A0A562QK27)
  (2R)-2,3-dihydroxy-3-methylbutanoate + NADP(+) = (2S)-2-acetolactate + NADPH + H(+) [RHEA:22068]
  (2R,3R)-2,3-dihydroxy-3-methylpentanoate + NADP(+) = (S)-2-ethyl-2-hydroxy-3-oxobutanoate + NADPH + H(+) [RHEA:13493]
Step 3 of 4: dihydroxy-acid dehydratase (EC 4.2.1.9). Genes: ilvD (IQ10_02004, A0A562QHB9), ilvD (IQ10_01764, A0A562QJY3)
  (2R)-2,3-dihydroxy-3-methylbutanoate = 3-methyl-2-oxobutanoate + H2O [RHEA:24809]
  (2R,3R)-2,3-dihydroxy-3-methylpentanoate = (S)-3-methyl-2-oxopentanoate + H2O [RHEA:27694]
Step 4 of 4: branched-chain-amino-acid transaminase (EC 2.6.1.42). Genes: ilvE (IQ10_01763, A0A562QK00)
  L-leucine + 2-oxoglutarate = 4-methyl-2-oxopentanoate + L-glutamate [RHEA:18321]
  L-valine + 2-oxoglutarate = 3-methyl-2-oxobutanoate + L-glutamate [RHEA:24813]
  L-isoleucine + 2-oxoglutarate = (S)-3-methyl-2-oxopentanoate + L-glutamate [RHEA:24801]
Step 4 of 4: branched-chain-amino-acid transaminase (EC 2.6.1.42). Genes: IQ10_00893 (A0A562QSM1)
  L-valine + 2-oxoglutarate = 3-methyl-2-oxobutanoate + L-glutamate [RHEA:24813]
  L-isoleucine + 2-oxoglutarate = (S)-3-methyl-2-oxopentanoate + L-glutamate [RHEA:24801]
  L-leucine + 2-oxoglutarate = 4-methyl-2-oxopentanoate + L-glutamate [RHEA:18321]
